A6IVA7
Organism: Rattus norvegicus (translated from human by orthology)
Evidence: text mining, prediction, high-throughput screens or automatic expansion of pathway diagrams; not curated as such by hand
Identifier: A6IVA7

Text-mined or predicted regulation:
1. Transcription factors without a cited paper, each regulates transcription of A6IVA7: A0A8I5ZMQ8, A6IHU9, Ets1, Fos, Foxa1, Mitf [PAZAR, DoRothEA confidence D]